Organism: Danio rerio

Receptors in cell-cell communication lists:
cd36: listed by ConnectomeDB2025; inferred from the human pair; PMID 20075072
scarb1: listed by ConnectomeDB2025; inferred from the human pair; PMID 15561721
si:ch211-137j23.9: listed by ConnectomeDB2025; inferred from the human pair; PMID 9892621
tlr2: listed by ConnectomeDB2025; inferred from the human pair; PMID 18566366
tlr4ba: listed by ConnectomeDB2025; inferred from the human pair; PMID 35247611, 23858030

Ligand: saa